L-histidine degradation into L-glutamate in Salarias fasciatus

Class: Amino-acid degradation. Proteins placed by automatic annotation (unreviewed entries).

Sub-pathway: N-formimidoyl-L-glutamate from L-histidine
Step 1 of 3: histidine ammonia-lyase (EC 4.3.1.3). Genes: hal (A0A672H6D4)
  L-histidine = trans-urocanate + NH4(+) [RHEA:21232]
Step 2 of 3: urocanate hydratase (EC 4.2.1.49). Genes: uroc1 (A0A672FGN5)
  4-imidazolone-5-propanoate = trans-urocanate + H2O [RHEA:13101]
Step 3 of 3: imidazolonepropionase (EC 3.5.2.7). Genes: amdhd1 (A0A672GB38)
  4-imidazolone-5-propanoate + H2O = N-formimidoyl-L-glutamate [RHEA:23660]

Not placed at a step:
Other members. Genes: LOC115383853 (A0A672GQA2), LOC115384012 (A0A672GR53)
